Organism: Pseudoxanthomonas broegbernensis. Proteins placed by automatic annotation (unreviewed entries).

Other members. Genes: lspA (B1992_10295, A0A7V8GLI7)

Pathway: lipoprotein biosynthesis (signal peptide cleavage) (protein modification) in Pseudoxanthomonas broegbernensis.
